One subsystem of EMBL GEMs Acidovorax konjaci DSM 7481, a genome-scale metabolic model of Acidovorax konjaci DSM 7481: 3 reactions and 4 genes.
The model file names no subsystems; reactions are grouped by the subsystem or pathway that their identifiers have in BiGG, VMH, KEGG or MetaCyc, so a group may be only a fragment of its pathway.

1. Betaine-aldehyde dehydrogenase, EC 1.2.1.8
   Betaine aldehyde + H2O + NAD+ => Glycine betaine + 2 H+ + NADH  (cytosol)
   Genes: WP_092950800.1

2. Glycine-cleavage complex, EC 1.4.4.2
   Glycine + H+ + Lipoylprotein => CO2 + S Aminomethyldihydrolipoylprotein  (cytosol)
   Genes: WP_092950780.1

3. SER AL, EC 4.3.1.19
   L-Serine => H+ + Pyruvate + Ammonia  (cytosol)
   Genes: WP_092950032.1 or WP_092952571.1

Genes: WP_092950800.1, WP_092950780.1, WP_092950032.1, WP_092952571.1

Subsystem: Glycine, serine and threonine metabolism